Carbon fixation pathways in prokaryotes - Vibrio aquimaris
KEGG pathway vaq00720
Organism: Vibrio aquimaris (Prokaryotes > Bacteria > other Gammaproteobacteria > Vibrio)
The steps and any description are KEGG's general ones. This genome's genes are matched to them by orthology.
Only part of this genome's gene assignments is listed here.
Class: Metabolism > Energy metabolism

[Phosphate acetyltransferase-acetate kinase pathway, acetyl-CoA => acetate (module M00579, complete in this genome)]
1) Acetyl-CoA <=> Acetyl phosphate. Acetyl-CoA + Orthophosphate <=> CoA + Acetyl phosphate (R00230, EC 2.3.1.8). Catalysed by phosphate acetyltransferase: pta (FIV01_09345).
2) Acetyl phosphate <=> Acetate. ATP + Acetate <=> ADP + Acetyl phosphate (R00315, EC 2.7.2.1). Catalysed by acetate kinase: ackA1 (FIV01_09340), ackA2 (FIV01_14820).

[Reductive citrate cycle (Arnon-Buchanan cycle) (module M00173, partly present)]
1) Acetyl-CoA => Pyruvate. Reaction R01196 or R10866.
2) Pyruvate => Phosphoenolpyruvate. ATP + Pyruvate + H2O <=> AMP + Phosphoenolpyruvate + Orthophosphate (R00199, EC 2.7.9.2). Catalysed by pyruvate, water dikinase: ppsA (FIV01_17380).
3) Phosphoenolpyruvate => Oxaloacetate. Orthophosphate + Oxaloacetate <=> H2O + Phosphoenolpyruvate + CO2 (R00345, EC 4.1.1.31). Catalysed by phosphoenolpyruvate carboxylase: ppc (FIV01_01075).
4) Oxaloacetate => (S)-Malate. (S)-Malate + NAD+ <=> Oxaloacetate + NADH + H+ (R00342, EC 1.1.1.37). Catalysed by malate dehydrogenase: mdh (FIV01_12800).
5) (S)-Malate <=> Fumarate. (S)-Malate <=> Fumarate + H2O (R01082, EC 4.2.1.2). Catalysed by fumarate hydratase, class I: fumB (FIV01_08610); fumarate hydratase, class II: fumC (FIV01_16795).
6) Fumarate <=> Succinate. Quinone + Succinate <=> Hydroquinone + Fumarate (R02164, EC 1.3.5.1). Catalysed by succinate dehydrogenase flavoprotein subunit: sdhA (FIV01_10915); succinate dehydrogenase iron-sulfur subunit: sdhB (FIV01_10910); succinate dehydrogenase cytochrome b subunit: sdhC (FIV01_10925); succinate dehydrogenase membrane anchor subunit: sdhD (FIV01_10920); succinate dehydrogenase flavoprotein subunit: frdA (FIV01_01040); succinate dehydrogenase iron-sulfur subunit: frdB (FIV01_01035); succinate dehydrogenase subunit C: frdC (FIV01_01030); succinate dehydrogenase subunit D: frdD (FIV01_01025).
7) Succinate => Succinyl-CoA. ATP + Succinate + CoA <=> ADP + Orthophosphate + Succinyl-CoA (R00405, EC 6.2.1.5). Catalysed by succinyl-CoA synthetase alpha subunit: sucD (FIV01_10890); succinyl-CoA synthetase beta subunit: sucC (FIV01_10895).
8) Succinyl-CoA => 2-Oxoglutarate. Reaction R01197.
9) 2-Oxoglutarate => Isocitrate. Isocitrate + NADP+ <=> 2-Oxoglutarate + CO2 + NADPH + H+ (R00267, EC 1.1.1.42). Catalysed by isocitrate dehydrogenase: icd2 (FIV01_05510).
10) Isocitrate => cis-Aconitate. Isocitrate <=> cis-Aconitate + H2O (R01900, EC 4.2.1.3). Catalysed by aconitate hydratase 2 / 2-methylisocitrate dehydratase: acnB (FIV01_12235).
11) cis-Aconitate => Citrate. Citrate <=> cis-Aconitate + H2O (R01325, EC 4.2.1.3). Catalysed by aconitate hydratase 2 / 2-methylisocitrate dehydratase: acnB.
12) Citrate => (3S)-Citryl-CoA. Reaction R01322.
13) (3S)-Citryl-CoA => Oxaloacetate + Acetyl-CoA. Reaction R00354.

[Further reactions]
- Acetyl-CoA => Malonyl-CoA. ATP + Acetyl-CoA + HCO3- <=> ADP + Orthophosphate + Malonyl-CoA (R00742, EC 6.4.1.2). Catalysed by acetyl-CoA carboxylase, biotin carboxylase subunit: accC (FIV01_13600); acetyl-CoA carboxylase carboxyl transferase subunit alpha: accA (FIV01_11160); acetyl-CoA carboxylase carboxyl transferase subunit beta: accD1 (FIV01_10525), accD2 (FIV01_16070); acetyl-CoA carboxylase biotin carboxyl carrier protein: accB (FIV01_13595).
- Acetoacetyl-CoA => Acetyl-CoA. 2 Acetyl-CoA <=> CoA + Acetoacetyl-CoA (R00238, EC 2.3.1.9). Catalysed by acetyl-CoA C-acetyltransferase: thlA1 (FIV01_16020), thlA2 (FIV01_20285).
- 10-Formyltetrahydrofolate => 5,10-Methenyltetrahydrofolate. 5,10-Methenyltetrahydrofolate + H2O <=> 10-Formyltetrahydrofolate + H+ (R01655, EC 3.5.4.9). Catalysed by methylenetetrahydrofolate dehydrogenase (NADP+) / methenyltetrahydrofolate cyclohydrolase: folD (FIV01_10240).
- 5,10-Methenyltetrahydrofolate => 5,10-Methylenetetrahydrofolate. 5,10-Methylenetetrahydrofolate + NADP+ <=> 5,10-Methenyltetrahydrofolate + NADPH (R01220, EC 1.5.1.5). Catalysed by methylenetetrahydrofolate dehydrogenase (NADP+) / methenyltetrahydrofolate cyclohydrolase: folD.
- 5,10-Methylenetetrahydrofolate => 5-Methyltetrahydrofolate. 5-Methyltetrahydrofolate + NAD+ <=> 5,10-Methylenetetrahydrofolate + NADH + H+ (R07168, EC 1.5.1.54). Catalysed by methylenetetrahydrofolate reductase (NADH): metF (FIV01_00965).
- Acetate => Acetyl-CoA. ATP + Acetate + CoA <=> AMP + Diphosphate + Acetyl-CoA (R00235, EC 6.2.1.1). Catalysed by acetyl-CoA synthetase: acs1 (FIV01_13585).

[Modules complete in this genome]
- Phosphate acetyltransferase-acetate kinase pathway, acetyl-CoA => acetate (M00579)
